Organism: Carpinus fangiana
Source: MapMan bin assignment (PLAZA 5.0)

Genes assigned to this bin (1):
- Cfa016640

MapMan bin: Vesicle trafficking > endocytic trafficking > Retromer-mediated protein recycling > regulatory factor (SNX1)
Identifier: 22.4.2.2
Parent bin: Vesicle trafficking > endocytic trafficking > Retromer-mediated protein recycling
